MapMan bin: Vesicle trafficking > post-Golgi trafficking > target membrane fusion > regulation
Species: Coffea canephora
Database: MapMan bin assignment (PLAZA 5.0)
Identifier: 22.3.5.2
Parent bin: Vesicle trafficking > post-Golgi trafficking > target membrane fusion
Child terms with annotated genes: Vesicle trafficking > post-Golgi trafficking > target membrane fusion > regulation > regulatory protein (VPS45) (1); Vesicle trafficking > post-Golgi trafficking > target membrane fusion > regulation > tethering factor (TNO1) (1); Vesicle trafficking > post-Golgi trafficking > target membrane fusion > regulation > regulatory protein (TMS) (3); Vesicle trafficking > post-Golgi trafficking > target membrane fusion > regulation > regulatory ATPase (NSF/SEC18) (1); Vesicle trafficking > post-Golgi trafficking > target membrane fusion > regulation > regulatory protein (alpha-SNAP/SEC17) (2)

Vesicle trafficking > post-Golgi trafficking > target membrane fusion > regulation > regulatory protein (VPS45) (1):
Cc03_g13150

Vesicle trafficking > post-Golgi trafficking > target membrane fusion > regulation > tethering factor (TNO1) (1):
- Cc11_g16290

Vesicle trafficking > post-Golgi trafficking > target membrane fusion > regulation > regulatory protein (TMS) (3):
Cc02_g06390, Cc06_g01210, Cc07_g11860

Vesicle trafficking > post-Golgi trafficking > target membrane fusion > regulation > regulatory ATPase (NSF/SEC18) (1):
Cc05_g12070

Vesicle trafficking > post-Golgi trafficking > target membrane fusion > regulation > regulatory protein (alpha-SNAP/SEC17) (2):
- Cc06_g00640
- Cc02_g05770
